MapMan bin: Protein homeostasis > ubiquitin-proteasome system > 26S proteasome > 19S regulatory particle > ATPase components > regulatory component RPT2
Species: Micromonas commoda
Database: MapMan bin assignment (PLAZA 5.0)
Identifier: 19.2.5.2.1.2
Parent bin: Protein homeostasis > ubiquitin-proteasome system > 26S proteasome > 19S regulatory particle > ATPase components

Genes assigned to this bin (1):
- MCO07G683
